Organism: Eucalyptus grandis
Source: MapMan bin assignment (PLAZA 5.0)

Genes assigned to this bin (3):
- LOC104441366 (phospholipase A(1) DAD1, chloroplastic)
- LOC104446338 (phospholipase A(1) DAD1, chloroplastic)
- LOC104446339 (phospholipase A(1) DAD1, chloroplastic)

MapMan bin: Phytohormone action > jasmonic acid > biosynthesis > phospholipase A (DAD1)
Identifier: 11.7.1.1
Parent bin: Phytohormone action > jasmonic acid > biosynthesis
